D-gluconate degradation in Poecile atricapillus

Class: Carbohydrate acid metabolism. Proteins placed by automatic annotation (unreviewed entries).

Member: gluconokinase (EC 2.7.1.12). Genes: Idnk (POEATR_R09982, A0A7K7QLS7)
  D-gluconate + ATP = 6-phospho-D-gluconate + ADP + H(+) [RHEA:19433]
